Phosphatidylethanolamine biosynthesis in Chryseobacterium soldanellicola

Class: Phospholipid metabolism. Proteins placed by automatic annotation (unreviewed entries).

Sub-pathway: phosphatidylethanolamine from CDP-diacylglycerol
Step 2 of 2: phosphatidylserine decarboxylase (EC 4.1.1.65). Genes: psd (SAMN05421664_1356, A0A1H1AC92)
  a 1,2-diacyl-sn-glycero-3-phospho-L-serine + H(+) = a 1,2-diacyl-sn-glycero-3-phosphoethanolamine + CO2 [RHEA:20828]
